A KEGG organism pathway
Organism: Spongiibacter nanhainus (Prokaryotes > Bacteria > other Gammaproteobacteria > Spongiibacter)
Genes are placed on KEGG's reference pathway by orthology. The organism may not use every step.
Only part of this genome's gene assignments is listed here.

Reaction sequence 1
1. D-Fructose 6-phosphate => D-Glucosamine 6-phosphate. L-Glutamine + D-Fructose 6-phosphate <=> L-Glutamate + D-Glucosamine 6-phosphate (R00768, EC 2.6.1.16). Catalysed by glutamine---fructose-6-phosphate transaminase (isomerizing): glmS (I6N98_18385).
2. D-Glucosamine 6-phosphate <=> alpha-D-Glucosamine 1-phosphate. alpha-D-Glucosamine 1-phosphate <=> D-Glucosamine 6-phosphate (R02060, EC 5.4.2.10). Catalysed by phosphoglucosamine mutase: glmM (I6N98_15400).
3. alpha-D-Glucosamine 1-phosphate => N-Acetyl-alpha-D-glucosamine 1-phosphate. Acetyl-CoA + alpha-D-Glucosamine 1-phosphate <=> CoA + N-Acetyl-alpha-D-glucosamine 1-phosphate (R05332, EC 2.3.1.157). Catalysed by bifunctional UDP-N-acetylglucosamine pyrophosphorylase / glucosamine-1-phosphate N-acetyltransferase: glmU (I6N98_18390).
4. N-Acetyl-alpha-D-glucosamine 1-phosphate => UDP-N-acetyl-alpha-D-glucosamine. UTP + N-Acetyl-alpha-D-glucosamine 1-phosphate <=> Diphosphate + UDP-N-acetyl-alpha-D-glucosamine (R00416, EC 2.7.7.23). Catalysed by bifunctional UDP-N-acetylglucosamine pyrophosphorylase / glucosamine-1-phosphate N-acetyltransferase: glmU.
5. UDP-N-acetyl-alpha-D-glucosamine => UDP-N-acetyl-3-(1-carboxyvinyl)-D-glucosamine. Phosphoenolpyruvate + UDP-N-acetyl-alpha-D-glucosamine <=> UDP-N-acetyl-3-(1-carboxyvinyl)-D-glucosamine + Orthophosphate (R00660, EC 2.5.1.7). Catalysed by UDP-N-acetylglucosamine 1-carboxyvinyltransferase: murA (I6N98_04095).
6. UDP-N-acetyl-3-(1-carboxyvinyl)-D-glucosamine => UDP-N-acetylmuramate. UDP-N-acetylmuramate + NAD+ <=> UDP-N-acetyl-3-(1-carboxyvinyl)-D-glucosamine + NADH + H+ (R03191, EC 1.3.1.98). Catalysed by UDP-N-acetylmuramate dehydrogenase: murB (I6N98_09905). Alternatively: UDP-N-acetylmuramate + NADP+ <=> UDP-N-acetyl-3-(1-carboxyvinyl)-D-glucosamine + NADPH + H+ (R03192, EC 1.3.1.98). Catalysed by UDP-N-acetylmuramate dehydrogenase: murB.

Reaction sequence 2
1. alpha-D-Glucose => alpha-D-Glucose 6-phosphate. ATP + alpha-D-Glucose <=> ADP + alpha-D-Glucose 6-phosphate (R01786, EC 2.7.1.2). Catalysed by glucokinase: glk (I6N98_14010).
2. alpha-D-Glucose 6-phosphate <=> D-Glucose 1-phosphate. D-Glucose 1-phosphate <=> alpha-D-Glucose 6-phosphate (R00959, EC 5.4.2.2). Catalysed by phosphomannomutase / phosphoglucomutase: I6N98_17985.
3. D-Glucose 1-phosphate <=> UDP-glucose. UTP + D-Glucose 1-phosphate <=> Diphosphate + UDP-glucose (R00289, EC 2.7.7.9). Catalysed by UTP--glucose-1-phosphate uridylyltransferase: galU (I6N98_14195).

Further reactions
N-Acetylmuramic acid alpha-1-phosphate => UDP-N-acetylmuramate. N-Acetylmuramic acid alpha-1-phosphate + UTP <=> UDP-N-acetylmuramate + Diphosphate (R11025, EC 2.7.7.99). Catalysed by N-acetyl-alpha-D-muramate 1-phosphate uridylyltransferase: I6N98_05950.
D-Mannose 6-phosphate <=> D-Mannose 1-phosphate (R01818, EC 5.4.2.8). Catalysed by phosphomannomutase: I6N98_14190; phosphomannomutase / phosphoglucomutase: I6N98_17985.
alpha-D-Glucose 6-phosphate <=> beta-D-Fructose 6-phosphate (R02740, EC 5.3.1.9). Catalysed by glucose-6-phosphate isomerase: pgi (I6N98_14185).
alpha-D-Glucose 6-phosphate <=> D-Fructose 6-phosphate (R13199, EC 5.3.1.9). Catalysed by glucose-6-phosphate isomerase: pgi.
D-Glucose 1-phosphate => dTDP-glucose. dTTP + D-Glucose 1-phosphate <=> Diphosphate + dTDP-glucose (R02328, EC 2.7.7.24). Catalysed by glucose-1-phosphate thymidylyltransferase: rfbA (I6N98_06215).
D-Fructose => D-Fructose 6-phosphate. ATP + D-Fructose <=> ADP + D-Fructose 6-phosphate (R00760, EC 2.7.1.4). Catalysed by fructokinase: I6N98_04390.

This pathway is Amino sugar and nucleotide sugar metabolism - Spongiibacter nanhainus.
KEGG pathway snan00520
Class: Metabolism > Glycan biosynthesis and metabolism

Modules complete in this genome
UDP-Glc biosynthesis, Glc => UDP-Glc (M00549)
UDP-GlcNAc biosynthesis, prokaryotes, Fru-6P => UDP-GlcNAc (M00909)
UDP-MurNAc biosynthesis, Fru-6P => UDP-MurNAc (M00995)
UDP-MurNAc biosynthesis, anhMurNAc => UDP-MurNAc (M00996)
